IMP biosynthesis via salvage pathway in Marinomonas arctica

Class: Purine metabolism. Proteins placed by automatic annotation (unreviewed entries).

Sub-pathway: IMP from inosine
Step 1 of 1: inosine kinase (EC 2.7.1.73). Genes: gsk (IBG28_06275, A0A7H1J9R5)
  guanosine + ATP = GMP + ADP + H(+) [RHEA:27710]
  inosine + ATP = IMP + ADP + H(+) [RHEA:21140]
